Organism: Solanum tuberosum
Source: MapMan bin assignment (Mercator4 v7, UniTato)

Genes assigned to this bin (2):
- Soltu.DM.09G000490
- Soltu.DM.01G033720

MapMan bin: 21 > 8 > 1 > 5 > 1
Identifier: 21.8.1.5.1
Parent bin: 21 > 8 > 1 > 5
